Amino acids and related molecules in Variovorax soli NBRC 106424
Subsystem of EMBL GEMs Variovorax soli NBRC 106424, a genome-scale metabolic model of Variovorax soli NBRC 106424. It holds 9 reactions and 4 genes.
The model file names no subsystems; reactions are grouped by the subsystem or pathway that their identifiers have in BiGG, VMH, KEGG or MetaCyc, so a group may be only a fragment of its pathway.

- N2-Acetyl-L-ornithine + H2O => Acetate + L Ornithine in the cytosol. Acetylornithine deacetylase (EC 3.5.1.14, 3.5.1.16), encoded by WP_068640371.1.
- Carbamoyl phosphate + L Ornithine <=> L-Citrulline + H+ + Phosphate in the cytosol. Ornithine carbamoyltransferase (EC 2.1.3.3), no gene assigned.
- L-Arginine + H2O => Urea + L Ornithine in the cytosol. Arginase (EC 3.5.3.1), encoded by WP_068643813.1.
- D-Alanyl-D-alanine + H2O => 2 D-Alanine in the extracellular space. D alanyl aminopeptidase (EC 3.4.13.22), encoded by WP_068641121.1.
- (R)-2,3-Dihydroxy-3-methylpentanoate => H2O + R 2 Oxo 3 methylpentanoate in the cytosol. Dihydroxy acid dehydratase  2 3 dihydroxy 3 methylpentanoate, encoded by WP_084241919.1.
- H2O + L-Isoleucine + NAD+ <=> H+ + NADH + Ammonium + R 2 Oxo 3 methylpentanoate in the cytosol. Isoleucine dehydrogenase (EC 1.4.1.20, 1.4.1.9), no gene assigned.
- H2O + N-Formimidoyl-L-glutamate => L-Glutamate + Formamide in the cytosol. Formimidoylglutamase (EC 3.5.3.8), no gene assigned.
- CoA + NAD+ + S Methylmalonate semialdehyde => CO2 + NADH + Propanoyl-CoA in the cytosol. Methylmalonate semialdehyde dehydrogenase  acylating, no gene assigned.
- H2O + S-Ribosyl-L-homocysteine => L-Homocysteine + D-Ribose in the cytosol. 5 deoxyribos 5 ylhomocysteinase (EC 4.4.1.21), no gene assigned.